A KEGG organism pathway
Organism: Pasteurella dagmatis (Prokaryotes > Bacteria > other Gammaproteobacteria > Pasteurella)
Derived from the reference map by orthology, which does not show that the pathway is active here.

## Reactions
* Benzoyl phosphate => Benzoate. Benzoyl phosphate + H2O <=> Benzoate + Orthophosphate (R01421, EC 3.6.1.7). Catalysed by acylphosphatase: acyP (4362423_00604).
* Phenol => 4-Hydroxybenzoate. 4-Hydroxybenzoate <=> Phenol + CO2 (R01238, EC 4.1.1.61). Catalysed by flavin prenyltransferase: ubiX (4362423_00704).
* 3-Hydroxy-5-oxohexanoate => 3-Hydroxy-5-oxohexanoyl-CoA. 3-Hydroxy-5-oxohexanoate + Acetyl-CoA <=> 3-Hydroxy-5-oxohexanoyl-CoA + Acetate (R07832, EC 2.8.3.8). Catalysed by acetate CoA/acetoacetate CoA-transferase alpha subunit: atoD (4362423_01902); acetate CoA/acetoacetate CoA-transferase beta subunit: atoA (4362423_01901).

This pathway is Aminobenzoate degradation - Pasteurella dagmatis.
KEGG pathway pdag00627
Class: Metabolism > Xenobiotics biodegradation and metabolism
